Organism: Hypsizygus marmoreus. Proteins placed by automatic annotation (unreviewed entries).

Sub-pathway: (S)-dihydroorotate from bicarbonate
Step 2 of 3: aspartate carbamoyltransferase (EC 2.1.3.2); carbamoyl-phosphate synthase (glutamine-hydrolyzing) (EC 6.3.5.5); carbamoyl-phosphate synthase (ammonia) (EC 6.3.4.16); glutaminase (EC 3.5.1.2). Genes: pyrABCN (Hypma_010892, A0A369JNW4)
  carbamoyl phosphate + L-aspartate = N-carbamoyl-L-aspartate + phosphate + H(+) [RHEA:20013]
  hydrogencarbonate + L-glutamine + 2 ATP + H2O = carbamoyl phosphate + L-glutamate + 2 ADP + phosphate + 2 H(+) [RHEA:18633]
  hydrogencarbonate + NH4(+) + 2 ATP = carbamoyl phosphate + 2 ADP + phosphate + 2 H(+) [RHEA:18029]
  L-glutamine + H2O = L-glutamate + NH4(+) [RHEA:15889]

Sub-pathway: orotate from (S)-dihydroorotate (quinone route)
Step 1 of 1: dihydroorotate dehydrogenase (quinone) (EC 1.3.5.2). Genes: URA9 (Hypma_009105, A0A369JM94)
  (S)-dihydroorotate + a quinone = orotate + a quinol [RHEA:30187]

Sub-pathway: UMP from orotate
Step 2 of 2: orotidine-5'-phosphate decarboxylase (EC 4.1.1.23). Genes: URA1 (Hypma_010074, A0A369JLQ0)
  orotidine 5'-phosphate + H(+) = UMP + CO2 [RHEA:11596]

Not placed at a step:
Other members. Genes: URA5_1 (Hypma_009077, A0A369JQ08), PYR3 (Hypma_009621, A0A369JWW3), URA5_0 (Hypma_007149, A0A369KA14), pyrD (Hypma_015084, A0A369KBJ7)

Pathway: UMP biosynthesis via de novo pathway (pyrimidine metabolism) in Hypsizygus marmoreus.
